Mtg1
Organism: Rattus norvegicus (translated from human by orthology)
Evidence: text mining, prediction, high-throughput screens or automatic expansion of pathway diagrams; not curated as such by hand
Identifier: E9PTB3

Text-mined or predicted regulation:
Transcription factors without a cited paper, each regulates transcription of Mtg1: E2f4 [PAZAR, DoRothEA confidence D]; Nrf1 [ENCODE-proximal]